Pathway: Protein export - Xylocopilactobacillus apicola
KEGG pathway xap03060
Organism: Xylocopilactobacillus apicola (Prokaryotes > Bacteria > Bacilli > Xylocopilactobacillus)
The steps and any description are KEGG's general ones. This genome's genes are matched to them by orthology.
Class: Genetic Information Processing > Folding, sorting and degradation

[Genes]
secY (XA3_19610): protein translocase subunit SecY [K03076]
XA3_13630: preprotein translocase subunit SecE [K03073]
secG (XA3_12580): preprotein translocase subunit SecG [K03075]
XA3_12840: hypothetical protein [K03210]
XA3_07630: protein translocase component YidC [K03217]
yidC2 (XA3_21750): membrane protein insertase YidC 2 [K03217]
secA (XA3_03840): protein translocase subunit SecA [K03070; EC 7.4.2.8]
ffh (XA3_06180): signal recognition particle protein [K03106; EC 3.6.5.4]
ftsY (XA3_06160): signal recognition particle receptor FtsY [K03110]
XA3_05460: signal peptidase I [K03100; EC 3.4.21.89]
XA3_10890: signal peptidase I [K03100; EC 3.4.21.89]
XA3_20360: signal peptidase I [K03100; EC 3.4.21.89]
lspA (XA3_10470): lipoprotein signal peptidase [K03101; EC 3.4.23.36]
